Organism: Sorghum bicolor
Source: MapMan bin assignment (PLAZA 5.0)

Regulatory protein (1):
- LOC8074296 (putative disease resistance protein At5g47280)

MapMan bin: External stimuli response > pathogen > effector-triggered immunity (ETI) network > TNL-mediated effector-triggered immunity
Identifier: 26.9.2.1
Parent bin: External stimuli response > pathogen > effector-triggered immunity (ETI) network
Child terms with annotated genes: External stimuli response > pathogen > effector-triggered immunity (ETI) network > TNL-mediated effector-triggered immunity > regulatory protein (ADR) (1)
